EMBL GEMs Gramella portivictoriae DSM 23547: Cofactor and Prosthetic Group Biosynthesis
Organism: Gramella portivictoriae DSM 23547
119 reactions and 100 genes.
The model file names no subsystems; reactions are grouped by the subsystem or pathway that their identifiers have in BiGG, VMH, KEGG or MetaCyc, so a group may be only a fragment of its pathway.

1. 4-amino-4-deoxychorismate synthase, EC 2.6.1.85
   Chorismate + L-Glutamine → 4-amino-4-deoxychorismate + L-Glutamate  (cytosol)
   Genes: WP_026915600.1 and WP_051201442.1

2. 4-aminobenzoate synthase, EC 4.1.3.38
   4-amino-4-deoxychorismate → 4-Aminobenzoate + H+ + Pyruvate  (cytosol)
   Genes: WP_026915002.1

3. Dihydropteroate synthase, EC 2.5.1.15
   4-Aminobenzoate + 6-hydroxymethyl-dihydropterin pyrophosphate → Dihydropteroate + Diphosphate  (cytosol)
   Genes: WP_026914390.1

4. Dihydrofolate synthase, EC 6.3.2.17
   ATP + Dihydropteroate + L-Glutamate → ADP + 7,8-Dihydrofolate + H+ + Phosphate  (cytosol)
   Genes: WP_035696004.1

5. Dihydrofolate reductase, EC 1.5.1.3
   7,8-Dihydrofolate + H+ + NADPH ⇌ NADP+ + 5,6,7,8-Tetrahydrofolate  (cytosol)
   Genes: WP_026914253.1

6. 1-deoxy-D-xylulose 5-phosphate synthase, EC 2.2.1.7
   Glyceraldehyde 3-phosphate + H+ + Pyruvate → CO2 + 1-deoxy-D-xylulose 5-phosphate  (cytosol)
   Genes: WP_026913862.1

7. Pyridoxine 5'-phosphate synthase
   1-deoxy-D-xylulose 5-phosphate + NAD+ + O-Phospho-4-hydroxy-L-threonine → CO2 + H+ + 2 H2O + NADH + Pyridoxine 5'-phosphate + Phosphate  (cytosol)
   Genes: WP_026913751.1 or (WP_026913751.1 and WP_026914177.1)

8. Pyridoxine 5'-phosphate oxidase, EC 1.4.3.5
   O2 + Pyridoxine 5'-phosphate → Hydrogen peroxide + Pyridoxal 5'-phosphate  (cytosol)
   Genes: WP_026916130.1 or WP_026916363.1

9. D-alanine transaminase
   D-Alanine + Pyridoxal 5'-phosphate → Pyridoxamine 5'-phosphate + Pyruvate  (cytosol)
   Genes: WP_026915515.1

10. Hypothetical enyme, EC 3.1.3.74
   H2O + Pyridoxamine 5'-phosphate → Phosphate + Pyridoxamine  (cytosol)

11. Pyridoxamine 5'-phosphate oxidase, EC 1.4.3.5
   H2O + O2 + Pyridoxamine 5'-phosphate → Hydrogen peroxide + Ammonium + Pyridoxal 5'-phosphate  (cytosol)
   Genes: WP_026916130.1 or WP_026916363.1

12. Alanine transaminase
   L-Alanine + Pyridoxal 5'-phosphate → Pyridoxamine 5'-phosphate + Pyruvate  (cytosol)
   Genes: WP_026915515.1

13. Pyridoxal 5-phosphate phosphatase, EC 3.1.3.74
   H2O + Pyridoxal 5'-phosphate → Phosphate + Pyridoxal  (cytosol)
   Genes: WP_026915431.1

14. Pyridoxal kinase, EC 2.7.1.35
   ATP + Pyridoxal → ADP + H+ + Pyridoxal 5'-phosphate  (cytosol)

15. Gamma-glutamylcysteine synthetase, EC 6.3.2.2
   ATP + L-Cysteine + L-Glutamate → ADP + Gamma-L-Glutamyl-L-cysteine + H+ + Phosphate  (cytosol)

16. Glutathione synthetase, EC 6.3.2.3
   ATP + Gamma-L-Glutamyl-L-cysteine + Glycine → ADP + Reduced glutathione + H+ + Phosphate  (cytosol)
   Genes: WP_026916277.1

17. Glutathione oxidoreductase, EC 1.8.1.7
   Oxidized glutathione + H+ + NADPH ⇌ 2 Reduced glutathione + NADP+  (cytosol)
   Genes: WP_026914599.1

18. Glutamyl-tRNA synthetase, EC 6.1.1.24
   ATP + L-Glutamate + TRNA (Glu) → AMP + L-Glutamyl-tRNA(Glu) + Diphosphate  (cytosol)
   Genes: WP_026913651.1

19. Glutamyl-tRNA reductase, EC 1.2.1.70
   L-Glutamyl-tRNA(Glu) + H+ + NADPH → L-Glutamate 1-semialdehyde + NADP+ + TRNA (Glu)  (cytosol)
   Genes: WP_026913580.1

20. Glutamate-1-semialdehyde aminotransferase, EC 5.4.3.8
   L-Glutamate 1-semialdehyde ⇌ 5-Amino-4-oxopentanoate  (cytosol)
   Genes: WP_026914199.1

21. Porphobilinogen synthase, EC 4.2.1.24
   2 5-Amino-4-oxopentanoate → H+ + 2 H2O + Porphobilinogen  (cytosol)
   Genes: WP_026913585.1

22. Hydroxymethylbilane synthase, EC 4.3.1.8
   H2O + 4 Porphobilinogen → Hydroxymethylbilane + 4 Ammonium  (cytosol)
   Genes: WP_026913581.1

23. Uroporphyrinogen-III synthase, EC 4.2.1.75
   Hydroxymethylbilane → H2O + Uroporphyrinogen III  (cytosol)
   Genes: WP_026913767.1

24. Uroporphyrinogen methyltransferase, EC 2.1.1.107
   2 S-Adenosyl-L-methionine + Uroporphyrinogen III → 2 S-Adenosyl-L-homocysteine + Dihydrosirohydrochlorin + H+  (cytosol)
   Genes: WP_026913767.1 or WP_026914298.1 or WP_035695436.1

25. Sirohydrochlorin dehydrogenase (NAD), EC 1.3.1.76
   Dihydrosirohydrochlorin + NAD+ → H+ + NADH + Sirohydrochlorin  (cytosol)
   Genes: WP_026914298.1

26. Sirohydrochlorin ferrochelatase, EC 4.99.1.4
   Fe2+ + Sirohydrochlorin → 3 H+ + Siroheme  (cytosol)
   Genes: WP_026914298.1

27. Uroporphyrinogen decarboxylase (uroporphyrinogen III), EC 4.1.1.37
   4 H+ + Uroporphyrinogen III → 4 CO2 + Coproporphyrinogen III  (cytosol)
   Genes: WP_026913583.1

28. Coproporphyrinogen oxidase (O2 required), EC 1.3.3.3
   Coproporphyrinogen III + 2 H+ + O2 → 2 CO2 + 2 H2O + Protoporphyrinogen IX  (cytosol)
   Genes: WP_026913584.1 or WP_026914038.1

29. Protoporphyrinogen oxidase (aerobic), EC 1.3.3.4
   1.5 O2 + Protoporphyrinogen IX → 3 H2O + Protoporphyrin  (cytosol)
   Genes: WP_026913575.1 or WP_026914873.1 or WP_026914991.1

30. Ferrochelatase, EC 4.99.1.1
   Fe2+ + Protoporphyrin → 2 H+ + Protoheme  (cytosol)
   Genes: WP_026913578.1

31. Heme O synthase, EC 2.5.1.-
   Farnesyl diphosphate + H2O + Protoheme → Heme O + Diphosphate  (cytosol)
   Genes: WP_026914149.1

32. Oxygen Independent coproporphyrinogen-III oxidase, EC 1.3.99.22
   2 S-Adenosyl-L-methionine + Coproporphyrinogen III → 2 CO2 + 2 5'-Deoxyadenosine + 2 L-Methionine + Protoporphyrinogen IX  (cytosol)
   Genes: WP_035695367.1

33. 5'-deoxyadenosine nuclosidase
   5'-Deoxyadenosine + H2O → 5'-deoxyribose + Adenine  (cytosol)

34. O-Phospho-4-hydroxy-L-threonine:2-oxoglutarate aminotransferase, EC 2.6.1.52
   L-Glutamate + 2-Oxo-3-hydroxy-4-phosphobutanoate ⇌ 2-Oxoglutarate + O-Phospho-4-hydroxy-L-threonine  (cytosol)

35. 2-oxoglutarate decarboxylase, EC 4.1.1.71
   2-Oxoglutarate + H+ + Thiamine diphosphate → CO2 + Succinate semialdehyde-thiamin diphosphate anion  (cytosol)

36. 2-succinyl-6-hydroxy-2,4-cyclohexadiene 1-carboxylate synthase
   Isochorismate + Succinate semialdehyde-thiamin diphosphate anion → 2-Succinyl-6-hydroxy-2,4-cyclohexadiene-1-carboxylate + Pyruvate + Thiamine diphosphate  (cytosol)
   Genes: WP_026915669.1

37. O-succinylbenzoate-CoA synthase, EC 4.2.1.113
   2-Succinyl-6-hydroxy-2,4-cyclohexadiene-1-carboxylate → H2O + O-Succinylbenzoate  (cytosol)

38. O-succinylbenzoate-CoA ligase, EC 6.2.1.26
   ATP + CoA + O-Succinylbenzoate → AMP + Diphosphate + O-Succinylbenzoyl-CoA  (cytosol)
   Genes: WP_026915473.1

39. Naphthoate synthase, EC 4.1.3.36
   O-Succinylbenzoyl-CoA → CoA + 1,4-Dihydroxy-2-naphthoate  (cytosol)
   Genes: WP_026915674.1

40. 1,4-dihydroxy-2-naphthoate octaprenyltransferase
   1,4-Dihydroxy-2-naphthoate + All-trans-Octaprenyl diphosphate → 2-Demethylmenaquinone 8 + CO2 + H+ + Diphosphate  (cytosol)
   Genes: WP_026915469.1

41. S-adenosylmethione:2-demethylmenaquinone methyltransferase
   2-Demethylmenaquinone 8 + S-Adenosyl-L-methionine → S-Adenosyl-L-homocysteine + H+ + Menaquinone 8  (cytosol)
   Genes: WP_026914371.1

42. 1,4-dihydroxy-2-naphthoate octaprenyltransferase, EC 2.5.1.74
   1,4-Dihydroxy-2-naphthoate + H+ + All-trans-Octaprenyl diphosphate → 2-Demethylmenaquinol 8 + CO2 + Diphosphate  (cytosol)
   Genes: WP_026915469.1

43. S-adenosylmethione:2-demthylmenaquinole methyltransferase (menaquinone 8), EC 2.1.1.163
   2-Demethylmenaquinol 8 + S-Adenosyl-L-methionine → S-Adenosyl-L-homocysteine + H+ + Menaquinol 8  (cytosol)
   Genes: WP_026913991.1 or WP_026914351.1 or WP_026914371.1

44. 4-Hydroxy-L-threonine synthase, EC 4.2.3.1
   H2O + O-Phospho-4-hydroxy-L-threonine → 4-Hydroxy-L-threonine + Phosphate  (cytosol)
   Genes: WP_026915747.1

45. 4-Hydroxy-L-threonine kinase, EC 2.7.1
   4-Hydroxy-L-threonine + ATP → ADP + H+ + O-Phospho-4-hydroxy-L-threonine  (cytosol)

46. Aspartate 1-decarboxylase, EC 4.1.1.15
   L-Aspartate + H+ → Beta-Alanine + CO2  (cytosol)
   Genes: WP_026913933.1 or WP_026915543.1

47. Pantothenate synthase, EC 6.3.2.1
   Beta-Alanine + ATP + (R)-Pantoate → AMP + H+ + (R)-Pantothenate + Diphosphate  (cytosol)
   Genes: WP_026913934.1

48. Pantothenate kinase, EC 2.7.1.33
   ATP + (R)-Pantothenate → D-4'-Phosphopantothenate + ADP + H+  (cytosol)
   Genes: WP_026914560.1 or WP_026914810.1

49. L-aspartate oxidase, EC 1.5.99
   L-Aspartate + Fumarate → H+ + Iminoaspartate + Succinate  (cytosol)

50. Quinolinate synthase, EC 2.5.1.72
   Dihydroxyacetone phosphate + Iminoaspartate → 2 H2O + Phosphate + Quinolinate  (cytosol)

51. Nicotinate-nucleotide diphosphorylase (carboxylating), EC 2.4.2.19
   2 H+ + 5-Phospho-alpha-D-ribose 1-diphosphate + Quinolinate → CO2 + Nicotinate D-ribonucleotide + Diphosphate  (cytosol)
   Genes: WP_026916056.1

52. Biotin synthase (ala-L producing)
   L-Cysteine + Dethiobiotin → L-Alanine + Biotin + 2 H+  (cytosol)
   Genes: WP_026913956.1

53. Biotin synthase, EC 2.8.1.6
   Dethiobiotin + 2 Sulfur ⇌ Biotin + Hydrogen sulfide  (cytosol)

54. Biotin synthase, EC 2.8.1.6
   S-Adenosyl-L-methionine + Dethiobiotin + Sulfur → Biotin + 5'-Deoxyadenosine + H+ + L-Methionine  (cytosol)
   Genes: WP_026913956.1

55. Cyclic pyranopterin monophosphate synthase, EC 4.1.99.18
   GTP + H2O → Cyclic pyranopterin monophosphate + Diphosphate  (cytosol)
   Genes: WP_026915778.1 and WP_026915779.1

56. Molybdopterin synthase
   Cyclic pyranopterin monophosphate + Cu2+ + 2 MoaD Protein with thiocarboxylate → 5 H+ + 2 MoaD Protein with carboxylate + Molybdopterin  (cytosol)

57. Molybdopterin synthase sulfurylase
   ATP + H+ + MoaD Protein with carboxylate → MoaD Protein with bound AMP + Diphosphate  (cytosol)
   Genes: WP_026915776.1

58. MoaD sulfuration (nadh, assumed)
   IscS with bound sulfur + MoaD Protein with bound AMP + NADH → AMP + IscS sulfur acceptor protein + MoaD Protein with thiocarboxylate + NAD+  (cytosol)

59. ISC Cysteine desulfuration
   L-Cysteine + IscS sulfur acceptor protein → L-Alanine + IscS with bound sulfur  (cytosol)
   Genes: WP_026915038.1 or WP_026915772.1

60. Molybdopterin adenylyltransferase, EC 2.7.7.75
   ATP + H+ + Molybdopterin → Adenylated molybdopterin + Diphosphate  (cytosol)
   Genes: WP_026915778.1

61. Bis-molybdenum cofactor synthase
   Molybdenum cofactor + Adenylated molybdopterin → AMP + Bis-molybdenum cofactor + Cu2+  (cytosol)
   Genes: WP_026915780.1

62. Bis-molybdopterin guanine dinucleotide synthase (single GDP)
   Bis-molybdenum cofactor + GTP + H+ → Bis-molybdopterin mono-guanine dinucleotide + Diphosphate  (cytosol)
   Genes: WP_051201437.1

63. Bis-molybdopterin guanine dinucleotide synthase
   Bis-molybdopterin mono-guanine dinucleotide + GTP + H+ → Bis-molybdopterin guanine dinucleotide + Diphosphate  (cytosol)
   Genes: WP_051201437.1

64. Molybdenum cofactor synthase
   2 H+ + Molybdate + Adenylated molybdopterin → AMP + Cu2+ + H2O + Molybdenum cofactor  (cytosol)
   Genes: WP_026915780.1

65. 3,4-Dihydroxy-2-butanone-4-phosphate synthase, EC 4.1.99.12
   D-Ribulose 5-phosphate → 3,4-dihydroxy-2-butanone 4-phosphate + Formate + H+  (cytosol)
   Genes: WP_026915581.1

66. Riboflavin synthase, EC 2.5.1.78
   4-(1-D-Ribitylamino)-5-aminouracil + 3,4-dihydroxy-2-butanone 4-phosphate → 6,7-Dimethyl-8-(1-D-ribityl)lumazine + 2 H2O + Phosphate  (cytosol)
   Genes: WP_026913750.1 or WP_026914827.1 or (WP_026913750.1 and WP_026914827.1)

67. Riboflavin synthase, EC 2.5.1.9
   2 6,7-Dimethyl-8-(1-D-ribityl)lumazine → 4-(1-D-Ribitylamino)-5-aminouracil + Riboflavin  (cytosol)
   Genes: WP_026914827.1 or (WP_026913750.1 and WP_026914827.1)

68. Flavin reductase, EC 1.5.1.41
   H+ + NADPH + Riboflavin → NADP+ + Reduced riboflavin  (cytosol)
   Genes: WP_026915580.1

69. Flavin reductase (NAD), EC 1.5.1.41
   H+ + NADH + Riboflavin → NAD+ + Reduced riboflavin  (cytosol)
   Genes: WP_026915580.1

70. Riboflavin kinase, EC 2.7.1.26
   ATP + Riboflavin → ADP + FMN + H+  (cytosol)
   Genes: WP_026913900.1

71. FMN adenylyltransferase, EC 2.7.7.2
   ATP + FMN + H+ → FAD + Diphosphate  (cytosol)
   Genes: WP_026913900.1

72. FMN reductase, EC 1.5.1.42
   FMN + H+ + NADH → Reduced FMN + NAD+  (cytosol)
   Genes: WP_026914028.1

73. 2 3 dihydroxybenzoylserine hydrolase
   2,3-dihydroxybenzoylserine + H2O → 2,3-Dihydroxybenzoate + H+ + L-Serine  (cytosol)

74. 2,3-dihydroxybenzoate adenylate synthase, EC 2.7.7.58
   2,3-Dihydroxybenzoate + ATP → (2,3-Dihydroxybenzoyl)adenylate + Diphosphate  (cytosol)

75. Enterochelin synthase
   3 (2,3-Dihydroxybenzoyl)adenylate + 3 L-seryl-AMP → 6 AMP + Enterochelin + 6 H+  (cytosol)

76. (L-seryl)adenylate synthase
   ATP + H+ + L-Serine ⇌ Diphosphate + L-seryl-AMP  (cytosol)

77. Erythrose 4-phosphate dehydrogenase, EC 1.2.1.72
   D-Erythrose 4-phosphate + H2O + NAD+ ⇌ 4-Phospho-D-erythronate + 2 H+ + NADH  (cytosol)
   Genes: WP_026915257.1 or WP_026915622.1

78. Erythronate 4-phosphate (4per) dehydrogenase, EC 1.1.1.290
   4-Phospho-D-erythronate + NAD+ ⇌ H+ + NADH + 2-Oxo-3-hydroxy-4-phosphobutanoate  (cytosol)
   Genes: WP_026913907.1

79. GDP diphosphokinase, EC 2.7.6.5
   ATP + GDP → AMP + H+ + Guanosine 3',5'-bis(diphosphate)  (cytosol)
   Genes: WP_026914844.1

80. Guanosine-3',5'-bis(diphosphate) 3'-diphosphatase, EC 3.1.7.2
   H2O + Guanosine 3',5'-bis(diphosphate) → GDP + Diphosphate  (cytosol)
   Genes: WP_026914856.1

81. Glutathione hydralase (periplasmic), EC 3.4.19, 3.4.19.13
   Reduced glutathione + H2O → Cys-Gly + L-Glutamate  (periplasm)
   Genes: WP_026915758.1

82. GTP cyclohydrolase I, EC 3.5.4.16
   GTP + H2O → 2-Amino-4-hydroxy-6-(erythro-1,2,3-trihydroxypropyl)dihydropteridine triphosphate + Formate + H+  (cytosol)
   Genes: WP_026915229.1 or WP_026916095.1

83. Dihydroneopterin triphosphate pyrophosphatase, EC 3.6.1.67
   2-Amino-4-hydroxy-6-(erythro-1,2,3-trihydroxypropyl)dihydropteridine triphosphate + H2O → Dihydroneopterin monophosphate + H+ + Diphosphate  (cytosol)
   Genes: WP_026913723.1 or WP_026916077.1

84. Dihydroneopterin monophosphate dephosphorylase, EC 3.6.1.-
   Dihydroneopterin monophosphate + H2O → Dihydroneopterin + Phosphate  (cytosol)
   Genes: WP_026913723.1 or WP_026916077.1

85. Dihydroneopterin aldolase reversible, EC 4.1.2.25
   Dihydroneopterin ⇌ 6-hydroxymethyl dihydropterin + Glycolaldehyde  (cytosol)
   Genes: WP_026913658.1 or WP_026915520.1

86. 6-hydroxymethyl-dihydropterin pyrophosphokinase, EC 2.7.6.3
   6-hydroxymethyl dihydropterin + ATP → 6-hydroxymethyl-dihydropterin pyrophosphate + AMP + H+  (cytosol)

87. GTP cyclohydrolase II (25drapp), EC 3.5.4.25
   GTP + 3 H2O → 2,5-Diamino-6-(ribosylamino)-4-(3H)-pyrimidinone 5'-phosphate + Formate + 2 H+ + Diphosphate  (cytosol)
   Genes: WP_026915581.1

88. Diaminohydroxyphosphoribosylaminopryrimidine deaminase (25drapp), EC 3.5.4.26
   2,5-Diamino-6-(ribosylamino)-4-(3H)-pyrimidinone 5'-phosphate + H+ + H2O → 5-Amino-6-(5'-phosphoribosylamino)uracil + Ammonium  (cytosol)
   Genes: WP_026914993.1

89. 5-amino-6-(5-phosphoribosylamino)uracil reductase, EC 1.1.1.193
   5-Amino-6-(5'-phosphoribosylamino)uracil + H+ + NADPH → 5-Amino-6-(5'-phosphoribitylamino)uracil + NADP+  (cytosol)
   Genes: WP_026914993.1 or (WP_026913750.1 and WP_026914827.1)

90. Pyrimidine phosphatase, EC 3.1.3.-
   5-Amino-6-(5'-phosphoribitylamino)uracil + H2O → 4-(1-D-Ribitylamino)-5-aminouracil + Phosphate  (cytosol)
   Genes: WP_026913750.1 and WP_026914827.1

91. GTP diphosphokinase, EC 2.7.6.5
   ATP + GTP → AMP + Guanosine 3'-diphosphate 5'-triphosphate + H+  (cytosol)
   Genes: WP_026914844.1

92. Guanosine 3'-diphosphate 5'-triphosphate 3'-diphosphatase, EC 3.1.7.2
   Guanosine 3'-diphosphate 5'-triphosphate + H2O → GTP + Diphosphate  (cytosol)
   Genes: WP_026914856.1

93. Isochorismate synthase, EC 5.4.4.2
   Chorismate ⇌ Isochorismate  (cytosol)
   Genes: WP_026915668.1

94. Isopentenyl-diphosphate D-isomerase, EC 5.3.3.2
   Isopentenyl diphosphate ⇌ Dimethylallyl diphosphate  (cytosol)
   Genes: WP_026915424.1

95. Dimethylallyltranstransferase, EC 2.5.1.1
   Dimethylallyl diphosphate + Isopentenyl diphosphate → Geranyl diphosphate + Diphosphate  (cytosol)
   Genes: WP_026914320.1 or WP_026914693.1

96. Geranyltranstransferase, EC 2.5.1.10
   Geranyl diphosphate + Isopentenyl diphosphate → Farnesyl diphosphate + Diphosphate  (cytosol)
   Genes: WP_026914320.1 or WP_026914693.1

97. Octaprenyl pyrophosphate synthase, EC 2.5.1.90
   Farnesyl diphosphate + 5 Isopentenyl diphosphate → All-trans-Octaprenyl diphosphate + 5 Diphosphate  (cytosol)
   Genes: WP_026914320.1

98. Undecaprenyl diphosphate synthase, EC 2.5.1, 2.5.1.31, 2.5.1.
   Farnesyl diphosphate + 8 Isopentenyl diphosphate → 8 Diphosphate + Undecaprenyl diphosphate  (cytosol)
   Genes: WP_026914173.1

99. Lipoyl(octanoyl) transferase
   H+ + Octanoyl-ACP (n-C8:0ACP) → Acyl carrier protein + Octanoate (protein bound)  (cytosol)
   Genes: WP_026914520.1

100. Lipoate synthase
   [4Fe-4S] iron-sulfur cluster + 2 S-Adenosyl-L-methionine + H+ + NAD+ + Octanoate (protein bound) → [2Fe-2S] iron-sulfur cluster + 2 5'-Deoxyadenosine + 2 Fe2+ + Lipoate (protein bound) + 2 L-Methionine + NADH  (cytosol)
   Genes: WP_026915258.1

101. Biotin synthase
   [2Fe-2S] iron-sulfur cluster + S-Adenosyl-L-methionine + Dethiobiotin → [2Fe-1S] desulfurated iron-sulfur cluster + Biotin + 5'-Deoxyadenosine + H+ + L-Methionine  (cytosol)
   Genes: WP_026913956.1

102. SUF [2Fe-2S] regeneration
   [2Fe-1S] desulfurated iron-sulfur cluster + ATP + H2O + SufBCD scaffold complex + SufSE with bound sulfur → ADP + 5 H+ + Phosphate + SufBCD with bound [2Fe-2S] cluster + SufSE sulfur acceptor complex  (cytosol)
   Genes: WP_026914727.1 and WP_026914729.1 and WP_026914730.1 and WP_026914731.1 and WP_026914733.1

103. SUF [2Fe-2S] Synthesis II
   ATP + FADH2 + 2 Fe2+ + H2O + SufBCD with bound [2Fe-2S] cluster + 2 SufSE with bound sulfur → ADP + FAD + 7 H+ + Phosphate + SufBCD with two bound [2Fe-2S] clusters + 2 SufSE sulfur acceptor complex  (cytosol)

104. SUF [4Fe-4S] Reduction
   FADH2 + 2 H+ + SufBCD with two bound [2Fe-2S] clusters → FAD + SufBCD with bound [4Fe-4S] cluster  (cytosol)
   Genes: WP_026914730.1 and WP_026914731.1 and WP_026914733.1

105. SUF [4Fe-4S] Transfer
   4 H+ + SufBCD with bound [4Fe-4S] cluster → [4Fe-4S] iron-sulfur cluster + SufBCD scaffold complex  (cytosol)

106. SUF Cysteine desulfuration
   L-Cysteine + SufSE sulfur acceptor complex → L-Alanine + SufSE with bound sulfur  (cytosol)
   Genes: WP_026914727.1 and WP_026914729.1

107. 3-methyl-2-oxobutanoate hydroxymethyltransferase, EC 2.1.2.11
   3-Methyl-2-oxobutanoate + H2O + 5,10-Methylenetetrahydrofolate → 2-Dehydropantoate + 5,6,7,8-Tetrahydrofolate  (cytosol)
   Genes: WP_026915656.1

108. 2-dehydropantoate 2-reductase, EC 1.1.1.169
   2-Dehydropantoate + H+ + NADPH → NADP+ + (R)-Pantoate  (cytosol)
   Genes: WP_026914655.1 or WP_026915638.1

109. NAD diphosphatase, EC 3.6.1.9
   H2O + NAD+ → AMP + 2 H+ + NMN  (cytosol)
   Genes: WP_026914988.1

110. Nicotinamide-nucleotide adenylyltransferase, EC 2.7.7.18
   ATP + H+ + NMN → NAD+ + Diphosphate  (cytosol)
   Genes: WP_026913834.1 or WP_026914676.1

111. NAD kinase, EC 2.7.1.23
   ATP + NAD+ → ADP + H+ + NADP+  (cytosol)
   Genes: WP_026914175.1

112. NAD synthase (nh3), EC 6.3.1.5
   ATP + Deamino-NAD+ + Ammonium → AMP + H+ + NAD+ + Diphosphate  (cytosol)
   Genes: WP_026915193.1 or WP_026915551.1

113. Nicotinamidase, EC 3.5.1.19
   H2O + Nicotinamide → Nicotinate + Ammonium  (cytosol)
   Genes: WP_026914784.1

114. Nicotinic acid mononucleotide pyrophosphorylase, EC 6.3.4.21
   ATP + H2O + Nicotinate + 5-Phospho-alpha-D-ribose 1-diphosphate → ADP + Nicotinate D-ribonucleotide + Phosphate + Diphosphate  (cytosol)
   Genes: WP_026914785.1

115. Phosphopantothenoylcysteine decarboxylase, EC 4.1.1.36
   N-((R)-4-Phosphopantothenoyl)-L-cysteine + H+ → CO2 + Pantetheine 4'-phosphate  (cytosol)
   Genes: WP_026914980.1

116. Pantetheine-phosphate adenylyltransferase, EC 2.7.7.3
   ATP + H+ + Pantetheine 4'-phosphate → Dephospho-CoA + Diphosphate  (cytosol)
   Genes: WP_026915280.1

117. Dephospho-CoA kinase, EC 2.7.1.24
   ATP + Dephospho-CoA → ADP + CoA + H+  (cytosol)
   Genes: WP_026914974.1

118. Thiamine kinase, EC 2.7.1.89
   ATP + Thiamin → ADP + H+ + Thiamin monophosphate  (cytosol)

119. Thiamine-phosphate kinase, EC 2.7.4.16
   ATP + Thiamin monophosphate → ADP + Thiamine diphosphate  (cytosol)
   Genes: WP_026914735.1

Genes: WP_026915747.1, WP_026915002.1, WP_026915600.1, WP_051201442.1, WP_026915515.1, WP_026913991.1, WP_026914351.1, WP_026914371.1, WP_026914993.1, WP_026913750.1, WP_026914827.1, WP_026913933.1, WP_026915543.1, WP_026915780.1, WP_051201437.1, WP_026913956.1, WP_026915778.1, WP_026915779.1, WP_026913584.1, WP_026914038.1, WP_035695367.1, WP_026915581.1, WP_026914253.1, WP_035696004.1, WP_026915469.1, WP_026913658.1, WP_026915520.1, WP_026914390.1, WP_026914320.1, WP_026914693.1, WP_026913723.1, WP_026916077.1, WP_026914974.1, WP_026914655.1, WP_026915638.1, WP_026913862.1, WP_026915257.1, WP_026915622.1, WP_026913578.1, WP_026915580.1, WP_026913900.1, WP_026914028.1, WP_026914199.1, WP_026914844.1, WP_026914856.1, WP_026913580.1, WP_026913651.1, WP_026914599.1, WP_026915758.1, WP_026916277.1, WP_026915229.1, WP_026916095.1, WP_026914149.1, WP_026913581.1, WP_026915668.1, WP_026915038.1, WP_026915772.1, WP_026915424.1, WP_026914520.1, WP_026915258.1, WP_026915656.1, WP_026915776.1, WP_026914988.1, WP_026914175.1, WP_026915193.1, WP_026915551.1, WP_026914785.1, WP_026913834.1, WP_026914676.1, WP_026914784.1, WP_026916056.1, WP_026915674.1, WP_026913934.1, WP_026916130.1, WP_026916363.1, WP_026913751.1, WP_026914177.1, WP_026913907.1, WP_026914560.1, WP_026914810.1, WP_026913585.1, WP_026914980.1, WP_026913575.1, WP_026914873.1, WP_026914991.1, WP_026915280.1, WP_026915431.1, WP_026914727.1, WP_026914729.1, WP_026914730.1, WP_026914731.1, WP_026914733.1, WP_026915669.1, WP_026914298.1, WP_026915473.1, WP_026914735.1, WP_026914173.1, WP_026913767.1, WP_035695436.1, WP_026913583.1